Target: Spink7
Organism: Mus musculus (translated from human by orthology)
Evidence: text mining, prediction, high-throughput screens or automatic expansion of pathway diagrams; not curated as such by hand
Identifier: Q6IE32
Protein name: Serine protease inhibitor Kazal-type 7

Text-mined or predicted regulation:
Transcription factors without a cited paper, each regulates transcription of Spink7: Cebpa, Stat1 [PAZAR, DoRothEA confidence D]